Organism: Arabidopsis thaliana
Source: MapMan bin assignment (MapMan store resource 532)

Genes assigned to this bin (2):
- AGO10 (Stabilizer of iron transporter SufD / Polynucleotidyl transferase)
- AGO1 (Stabilizer of iron transporter SufD / Polynucleotidyl transferase)

MapMan bin: RNA processing > mRNA silencing > miRNA pathway > RNA-induced silencing complex (RISC) assembly and export > miRNA recruiting factor (AGO1/AGO10)
Identifier: 16.5.2.2.1
Parent bin: RNA processing > mRNA silencing > miRNA pathway > RNA-induced silencing complex (RISC) assembly and export
